Pathway: Ribosome - Methanococcoides orientis
KEGG pathway melo03010
Organism: Methanococcoides orientis (Prokaryotes > Archaea > Methanobacteriota > Methanococcoides)
The steps and any description are KEGG's general ones. This genome's genes are matched to them by orthology.
Class: Genetic Information Processing > Translation

Genes:
- J7W08_00470: 23S ribosomal RNA [K01980]
- J7W08_01440: 23S ribosomal RNA [K01980]
- J7W08_05150: 23S ribosomal RNA [K01980]
- J7W08_05975: 23S ribosomal RNA [K01980]
- J7W08_10230: 23S ribosomal RNA [K01980]
- rrf (J7W08_00475): 5S ribosomal RNA [K01985]
- rrf (J7W08_00485): 5S ribosomal RNA [K01985]
- rrf (J7W08_01445): 5S ribosomal RNA [K01985]
- rrf (J7W08_05135): 5S ribosomal RNA [K01985]
- rrf (J7W08_05145): 5S ribosomal RNA [K01985]
- rrf (J7W08_05960): 5S ribosomal RNA [K01985]
- rrf (J7W08_05970): 5S ribosomal RNA [K01985]
- rrf (J7W08_10235): 5S ribosomal RNA [K01985]
- rrf (J7W08_10245): 5S ribosomal RNA [K01985]
- J7W08_00385: 30S ribosomal protein S3ae [K02984]
- J7W08_01025: 30S ribosomal protein S4e [K02987]
- J7W08_02130: 30S ribosomal protein S6e [K02991]
- J7W08_11590: 30S ribosomal protein S8e [K02995]
- J7W08_01325: 30S ribosomal protein S17e [K02962]
- J7W08_01575: 30S ribosomal protein S19e [K02966]
- J7W08_00190: 30S ribosomal protein S24e [K02974]
- J7W08_08380: 30S ribosomal protein S27e [K02978]
- J7W08_00195: 30S ribosomal protein S27ae [K02977]
- J7W08_02110: 30S ribosomal protein S28e [K02979]
- rpsB (J7W08_00725): 30S ribosomal protein S2 [K02967]
- J7W08_00995: 30S ribosomal protein S3 [K02982]
- J7W08_01145: 30S ribosomal protein S4 [K02986]
- J7W08_01065: 30S ribosomal protein S5 [K02988]
- J7W08_07055: 30S ribosomal protein S7 [K02992]
- J7W08_01040: 30S ribosomal protein S8 [K02994]
- J7W08_00705: 30S ribosomal protein S9 [K02996]
- rpsJ (J7W08_07040): 30S ribosomal protein S10 [K02946]
- J7W08_01150: 30S ribosomal protein S11 [K02948]
- J7W08_07060: 30S ribosomal protein S12 [K02950]
- J7W08_01140: 30S ribosomal protein S13 [K02952]
- J7W08_01035: 30S ribosomal protein S14 [K02954]
- J7W08_00430: 30S ribosomal protein S15 [K02956]
- J7W08_01010: 30S ribosomal protein S17 [K02961]
- J7W08_00985: 30S ribosomal protein S19 [K02965]
- rpl4p (J7W08_00970): 50S ribosomal protein L4 [K02930]
- rpl7ae (J7W08_02105): 50S ribosomal protein L7Ae [K02936]
- J7W08_08500: 50S ribosomal protein L16 [K02866]
- J7W08_01970: 50S ribosomal protein L15e [K02877]
- J7W08_00695: 50S ribosomal protein L18e [K02883]
- J7W08_01605: 50S ribosomal protein L18a [K02944]
- J7W08_01055: 50S ribosomal protein L19e [K02885]
- J7W08_04935: 50S ribosomal protein L21e [K02889]
- J7W08_02115: 50S ribosomal protein L24e [K02896]
- J7W08_07070: 50S ribosomal protein L30e [K02908]
- J7W08_01595: 50S ribosomal protein L31e [K02910]
- J7W08_01050: 50S ribosomal protein L32e [K02912]
- J7W08_11910: 50S ribosomal protein L37e [K02922]
- J7W08_02015: 50S ribosomal protein L37ae [K02921]
- J7W08_01590: 50S ribosomal protein L39e [K02924]
- J7W08_09655: 50S ribosomal protein L40e [K02927]
- J7W08_08375: 50S ribosomal protein L44e [K02929]
- J7W08_10920: 50S ribosomal protein L1 [K02863]
- J7W08_00980: 50S ribosomal protein L2 [K02886]
- rpl3p (J7W08_00965): 50S ribosomal protein L3 [K02906]
- J7W08_01030: 50S ribosomal protein L5 [K02931]
- J7W08_01045: 50S ribosomal protein L6 [K02933]
- J7W08_10925: 50S ribosomal protein L10 [K02864]
- J7W08_10915: 50S ribosomal protein L11 [K02867]
- rpl12p (J7W08_10930): 50S ribosomal protein P1 [K02869]
- J7W08_00700: 50S ribosomal protein L13 [K02871]
- J7W08_01015: 50S ribosomal protein L14 [K02874]
- J7W08_01075: uL15 family ribosomal protein [K02876]
- J7W08_01060: 50S ribosomal protein L18 [K02881]
- J7W08_00990: 50S ribosomal protein L22 [K02890]
- J7W08_00975: 50S ribosomal protein L23 [K02892]
- rplX (J7W08_01020): 50S ribosomal protein L24 [K02895]
- rpmC (J7W08_01000): 50S ribosomal protein L29 [K02904]
- J7W08_01070: 50S ribosomal protein L30 [K02907]
